Organism: Heliomicrobium undosum. Proteins placed by automatic annotation (unreviewed entries).

Sub-pathway: succinate from succinyl-CoA (ligase route)
Step 1 of 1: succinate--CoA ligase (ADP-forming) (EC 6.2.1.5); succinate--CoA ligase (GDP-forming) (EC 6.2.1.4). Genes: sucD (GTO91_01310, A0A845L0D6)
  succinate + ATP + CoA = succinyl-CoA + ADP + phosphate [RHEA:17661]
  GTP + succinate + CoA = succinyl-CoA + GDP + phosphate [RHEA:22120]

Not placed at a step:
Other members. Genes: GTO91_14525 (A0A845LDD7)

Pathway: tricarboxylic acid cycle (carbohydrate metabolism) in Heliomicrobium undosum.
